# Butanoate metabolism - Endozoicomonas sp. SCSIO W0465
KEGG pathway enw00650
Organism: Endozoicomonas sp. SCSIO W0465 (Prokaryotes > Bacteria > other Gammaproteobacteria > Endozoicomonas)
The steps and any description are KEGG's general ones. This genome's genes are matched to them by orthology.
Class: Metabolism > Carbohydrate metabolism

GABA (gamma-Aminobutyrate) shunt (module M00027, partly present)
1. L-Glutamate => 4-Aminobutanoate. L-Glutamate <=> 4-Aminobutanoate + CO2 (R00261, EC 4.1.1.15). Catalysed by glutamate decarboxylase: MJO57_29645.
2. 4-Aminobutanoate <=> Succinate semialdehyde. Reaction R01648 or R10178. No gene is listed for this step.
3. Succinate semialdehyde => Succinate. Succinate semialdehyde + NAD+ + H2O <=> Succinate + NADH + H+ (R00713, EC 1.2.1.16). Catalysed by succinate-semialdehyde dehydrogenase / glutarate-semialdehyde dehydrogenase: MJO57_10555, MJO57_19525. Alternatively: Succinate semialdehyde + NADP+ + H2O <=> Succinate + NADPH + H+ (R00714, EC 1.2.1.16, 1.2.1.79). Catalysed by succinate-semialdehyde dehydrogenase / glutarate-semialdehyde dehydrogenase: MJO57_10555, MJO57_19525.

Ketone body biosynthesis, acetyl-CoA => acetoacetate/3-hydroxybutyrate/acetone (module M00088, partly present)
1. Acetyl-CoA <=> Acetoacetyl-CoA. 2 Acetyl-CoA <=> CoA + Acetoacetyl-CoA (R00238, EC 2.3.1.9). Catalysed by acetyl-CoA C-acetyltransferase: MJO57_17470.
2. Acetoacetyl-CoA + Acetyl-CoA => (S)-3-Hydroxy-3-methylglutaryl-CoA. Reaction R01978. No gene is listed for this step.
3. (S)-3-Hydroxy-3-methylglutaryl-CoA => Acetoacetate + Acetyl-CoA. (S)-3-Hydroxy-3-methylglutaryl-CoA <=> Acetyl-CoA + Acetoacetate (R01360, EC 4.1.3.4). Catalysed by hydroxymethylglutaryl-CoA lyase: MJO57_21110.
4. Acetoacetate <=> (R)-3-Hydroxybutanoate. (R)-3-Hydroxybutanoate + NAD+ <=> Acetoacetate + NADH + H+ (R01361, EC 1.1.1.30). Catalysed by 3-hydroxybutyrate dehydrogenase: MJO57_07240.
5. From the product of step 3: Acetoacetate => Acetone. Reaction R01366. No gene is listed for this step.

Further reactions
Acetoacetyl-CoA <=> Acetoacetate. Acetoacetyl-CoA + Acetate <=> Acetoacetate + Acetyl-CoA (R01359, EC 2.8.3.8). Catalysed by acetate CoA/acetoacetate CoA-transferase alpha subunit: MJO57_30015.
Acetoacetate => Acetoacetyl-CoA. ATP + Acetoacetate + CoA <=> AMP + Diphosphate + Acetoacetyl-CoA (R01357, EC 6.2.1.16). Catalysed by acetoacetyl-CoA synthetase: MJO57_21105.
Succinate <=> Fumarate. Quinone + Succinate <=> Hydroquinone + Fumarate (R02164, EC 1.3.5.1). Catalysed by succinate dehydrogenase flavoprotein subunit: sdhA (MJO57_20040); succinate dehydrogenase iron-sulfur subunit: MJO57_20035; succinate dehydrogenase cytochrome b subunit: sdhC (MJO57_20050); succinate dehydrogenase membrane anchor subunit: sdhD (MJO57_20045); succinate dehydrogenase flavoprotein subunit: frdA (MJO57_24675); succinate dehydrogenase iron-sulfur subunit: MJO57_24670; succinate dehydrogenase subunit C: MJO57_24660; succinate dehydrogenase subunit D: MJO57_24655.
Pyruvate => Acetyl-CoA. Acetyl-CoA + Formate <=> CoA + Pyruvate (R00212, EC 2.3.1.54). Catalysed by formate C-acetyltransferase: pflB (MJO57_17045).
Pyruvate => (S)-2-Acetolactate. (S)-2-Acetolactate + CO2 <=> 2 Pyruvate (R00226, EC 2.2.1.6). Catalysed by acetolactate synthase I/II/III large subunit: ilvG (MJO57_07370), MJO57_30360; acetolactate synthase I/III small subunit: ilvN (MJO57_30365).
Butanal => Butanoyl-CoA. Butanal + CoA + NAD+ <=> Butanoyl-CoA + NADH + H+ (R01172, EC 1.2.1.10). Catalysed by acetaldehyde dehydrogenase / alcohol dehydrogenase: adhE (MJO57_26810).
Crotonoyl-CoA => Butanoyl-CoA. Butanoyl-CoA + NAD+ <=> Crotonoyl-CoA + NADH + H+ (R01171, EC 1.3.1.44). Catalysed by enoyl-[acyl-carrier protein] reductase / trans-2-enoyl-CoA reductase (NAD+): MJO57_17490.
Butanoyl-CoA <=> Butanoic acid. Butanoyl-CoA + Acetate <=> Butanoic acid + Acetyl-CoA (R01179, EC 2.8.3.8). Catalysed by acetate CoA/acetoacetate CoA-transferase alpha subunit: MJO57_30015.
Crotonoyl-CoA <=> (S)-3-Hydroxybutanoyl-CoA. (S)-3-Hydroxybutanoyl-CoA <=> Crotonoyl-CoA + H2O (R03026, EC 4.2.1.17). Catalysed by 3-hydroxyacyl-CoA dehydrogenase / enoyl-CoA hydratase / 3-hydroxybutyryl-CoA epimerase / enoyl-CoA isomerase: fadB (MJO57_14695).
(S)-3-Hydroxybutanoyl-CoA <=> Acetoacetyl-CoA. (S)-3-Hydroxybutanoyl-CoA + NAD+ <=> Acetoacetyl-CoA + NADH + H+ (R01975, EC 1.1.1.35). Catalysed by 3-hydroxyacyl-CoA dehydrogenase / enoyl-CoA hydratase / 3-hydroxybutyryl-CoA epimerase / enoyl-CoA isomerase: fadB.
(S)-3-Hydroxybutanoyl-CoA <=> (R)-3-Hydroxybutanoyl-CoA (R03276, EC 5.1.2.3). Catalysed by 3-hydroxyacyl-CoA dehydrogenase / enoyl-CoA hydratase / 3-hydroxybutyryl-CoA epimerase / enoyl-CoA isomerase: fadB.
(R)-3-Hydroxybutanoyl-CoA <=> Acetoacetyl-CoA. (R)-3-Hydroxybutanoyl-CoA + NADP+ <=> Acetoacetyl-CoA + NADPH + H+ (R01977, EC 1.1.1.36). Catalysed by acetoacetyl-CoA reductase: MJO57_07805.
(R)-3-Hydroxybutanoyl-CoA <=> Crotonoyl-CoA. (R)-3-Hydroxybutanoyl-CoA <=> Crotonoyl-CoA + H2O (R03027, EC 4.2.1.55). Catalysed by 3-hydroxybutyryl-CoA dehydratase: MJO57_21160.
(R)-3-Hydroxybutanoyl-CoA <=> Poly-beta-hydroxybutyrate. n (R)-3-Hydroxybutanoyl-CoA <=> Poly-beta-hydroxybutyrate + n CoA (R04254, EC 2.3.1.304). Catalysed by poly[(R)-3-hydroxyalkanoate] polymerase subunit PhaC: phaC (MJO57_07800), phaC (MJO57_28570).
Poly-beta-hydroxybutyrate <=> (R)-3-((R)-3-Hydroxybutanoyloxy)butanoate. Poly-beta-hydroxybutyrate + H2O <=> Poly[(R)-3-hydroxybutanoate]x + (R)-3-((R)-3-Hydroxybutanoyloxy)butanoate (R05118, EC 3.1.1.75). Catalysed by poly(3-hydroxybutyrate) depolymerase: phaZ (MJO57_07245).
Glutaconyl-1-CoA => Crotonoyl-CoA. Glutaconyl-1-CoA <=> Crotonoyl-CoA + CO2 (R03028, EC 1.3.8.6, 7.2.4.5). Catalysed by carboxybiotin decarboxylase: MJO57_17065.
